A KEGG organism pathway
Organism: Rhizobium indicum (Prokaryotes > Bacteria > Alphaproteobacteria > Rhizobium)
Derived from the reference map by orthology, which does not show that the pathway is active here.

[Reaction sequence 1 (genes listed for only part of it)]
1) GTP => 2,5-Diamino-6-(5-phospho-D-ribosylamino)pyrimidin-4(3H)-one. GTP + 4 H2O <=> Formate + 2,5-Diamino-6-(5-phospho-D-ribosylamino)pyrimidin-4(3H)-one + 2 Orthophosphate (R00425, EC 3.5.4.25). Catalysed by 3,4-dihydroxy 2-butanone 4-phosphate synthase / GTP cyclohydrolase II: ribB (FFM53_008190).
2) 2,5-Diamino-6-(5-phospho-D-ribosylamino)pyrimidin-4(3H)-one => 5-Amino-6-(5'-phosphoribosylamino)uracil. 2,5-Diamino-6-(5-phospho-D-ribosylamino)pyrimidin-4(3H)-one + H2O <=> 5-Amino-6-(5'-phosphoribosylamino)uracil + Ammonia (R03459, EC 3.5.4.26). Catalysed by diaminohydroxyphosphoribosylaminopyrimidine deaminase / 5-amino-6-(5-phosphoribosylamino)uracil reductase: ribD (FFM53_004890).
3) 5-Amino-6-(5'-phosphoribosylamino)uracil => 5-Amino-6-(5'-phospho-D-ribitylamino)uracil. 5-Amino-6-(5'-phospho-D-ribitylamino)uracil + NADP+ <=> 5-Amino-6-(5'-phosphoribosylamino)uracil + NADPH + H+ (R03458, EC 1.1.1.193). Catalysed by diaminohydroxyphosphoribosylaminopyrimidine deaminase / 5-amino-6-(5-phosphoribosylamino)uracil reductase: ribD.
4) 5-Amino-6-(5'-phospho-D-ribitylamino)uracil => 5-Amino-6-(1-D-ribitylamino)uracil. Reaction R07280. No gene is listed for this step.
5) New starting compound: D-Ribulose 5-phosphate => L-3,4-Dihydroxybutan-2-one 4-phosphate. D-Ribulose 5-phosphate <=> L-3,4-Dihydroxybutan-2-one 4-phosphate + Formate (R07281, EC 4.1.99.12). Catalysed by 3,4-dihydroxy 2-butanone 4-phosphate synthase: ribB (FFM53_024395); 3,4-dihydroxy 2-butanone 4-phosphate synthase / GTP cyclohydrolase II: ribB.
6) 5-Amino-6-(1-D-ribitylamino)uracil + L-3,4-Dihydroxybutan-2-one 4-phosphate => 6,7-Dimethyl-8-(D-ribityl)lumazine. 5-Amino-6-(1-D-ribitylamino)uracil + L-3,4-Dihydroxybutan-2-one 4-phosphate <=> 6,7-Dimethyl-8-(D-ribityl)lumazine + 2 H2O + Orthophosphate (R04457, EC 2.5.1.78). Catalysed by 6,7-dimethyl-8-ribityllumazine synthase: FFM53_004835, FFM53_022165.
7) 6,7-Dimethyl-8-(D-ribityl)lumazine => Riboflavin. 2 6,7-Dimethyl-8-(D-ribityl)lumazine <=> Riboflavin + 5-Amino-6-(1-D-ribitylamino)uracil (R00066, EC 2.5.1.9). Catalysed by riboflavin synthase: FFM53_004885.
8) Riboflavin => FMN. ATP + Riboflavin <=> ADP + FMN (R00549, EC 2.7.1.26). Catalysed by riboflavin kinase / FMN adenylyltransferase: FFM53_008730.
9) FMN => FAD. ATP + FMN <=> Diphosphate + FAD (R00161, EC 2.7.7.2). Catalysed by riboflavin kinase / FMN adenylyltransferase: FFM53_008730.

[Further reactions]
* FMN => Reduced FMN. Reduced FMN + NAD+ <=> FMN + NADH + H+ (R05705, EC 1.5.1.36). Catalysed by flavin-dependent trigonelline monooxygenase, reductase component: FFM53_035070.
* Reduced FMN => Dimethylbenzimidazole. Reduced FMN + Oxygen <=> Dimethylbenzimidazole + D-Erythrose 4-phosphate + H2O (R09083, EC 1.13.11.79). Catalysed by 5,6-dimethylbenzimidazole synthase: bluB (FFM53_000155).
* Dimethylallyl phosphate + Reduced FMN => Prenylated FMNH2. Dimethylallyl phosphate + Reduced FMN <=> Prenylated FMNH2 + Orthophosphate (R11225, EC 2.5.1.129). Catalysed by flavin prenyltransferase: FFM53_014715.
* FMN => Reduced FMN. Reduced FMN + NADP+ <=> FMN + NADPH + H+ (R05706, EC 1.5.1.38). Catalysed by FMN reductase: msuE (FFM53_033660), msuE (FFM53_035000).
* FAD => FADH2. FADH2 + NAD+ <=> FAD + NADH + H+ (R09748, EC 1.5.1.36, 1.5.1.37). Catalysed by flavin-dependent trigonelline monooxygenase, reductase component: FFM53_035070; resorcinol 4-hydroxylase (FADH2) reductase component: FFM53_025665.
* Dimethylallyl diphosphate => Dimethylallyl phosphate. Dimethylallyl diphosphate + H2O <=> Dimethylallyl phosphate + Orthophosphate (R12896, EC 3.6.1.-). Catalysed by ADP-ribose diphosphatase: FFM53_011165.
* Prenol => Dimethylallyl phosphate. Prenol + ATP <=> Dimethylallyl phosphate + ADP (R12897, EC 2.7.1.-). Catalysed by hydroxyethylthiazole kinase: thiM (FFM53_030090).

This pathway is Riboflavin metabolism - Rhizobium indicum.
KEGG pathway rii00740
Class: Metabolism > Metabolism of cofactors and vitamins
